Folate transport and metabolism - Thermosphaera aggregans
KEGG pathway tag04981
Organism: Thermosphaera aggregans (Prokaryotes > Archaea > Thermoproteota > Thermosphaera)
Genes are placed on KEGG's reference pathway by orthology. The organism may not use every step.
Class: Organismal Systems > Digestive system

Genes
Tagg_1069: 5-formyltetrahydrofolate cyclo-ligase [K01934; EC 6.3.3.2]
Tagg_0406: serine hydroxymethyltransferase [K00600; EC 2.1.2.1]
